Sulfur metabolism in Geobacillus icigianus G1w1
Subsystem of EMBL GEMs Geobacillus icigianus G1w1, a genome-scale metabolic model of Geobacillus icigianus G1w1. It holds 3 reactions and 3 genes.
The model file names no subsystems; reactions are grouped by the subsystem or pathway that their identifiers have in BiGG, VMH, KEGG or MetaCyc, so a group may be only a fragment of its pathway.

- Adenosine 5'-phosphosulfate + Reduced thioredoxin → AMP + 2 H+ + Sulfite + Oxidized thioredoxin in the cytosol. Adenosine 5'-phosphosulfate reductase; (EC 1.8.4.10), encoded by WP_033020587.1.
- Reduced FMN + O2 + Taurine → Aminoacetaldehyde + FMN + H+ + H2O + Sulfite in the cytosol. FMNH2 dependent monooxygenase, encoded by WP_033018372.1.
- Aminoacetaldehyde + H2O + NAD+ → Glycine + 2 H+ + NADH in the cytosol. Aminoacetaldehyde oxidation, encoded by WP_033018386.1.

Genes: WP_033018386.1, WP_033020587.1, WP_033018372.1